Lipoprotein biosynthesis (N-acyl transfer) in Nitrosomonas oligotropha

Class: Protein modification. Proteins placed by automatic annotation (unreviewed entries).

Member: apolipoprotein N-acyltransferase (EC 2.3.1.269). Genes: lnt (SAMN05216333_101116, A0A1H8J6J2)
  N-terminal S-1,2-diacyl-sn-glyceryl-L-cysteinyl-[lipoprotein] + a glycerophospholipid = N-acyl-S-1,2-diacyl-sn-glyceryl-L-cysteinyl-[lipoprotein] + a 2-acyl-sn-glycero-3-phospholipid + H(+) [RHEA:48228]
